pAo_NRRL_5589 (panAsp-GEM): Penincillin biosynthesis
Organism: Aspergillus oryzae
8 reactions and 14 genes.

reaction | equation | compartment | EC | gene rule | PMID
Pyruvate decarboxylase | keto-phenylpyruvate <=> CO2 + phenylacetaldehyde | cytoplasm | 4.1.1.43 | cluster_6621 | -
NADP-dependent aldehyde dehydrogenase | H2O + NAD(+) + phenylacetaldehyde <=> NADH + phenylacetate | cytoplasm | 1.2.1.5 | cluster_5843 | -
Phenylacetyl-CoA ligase | ATP + CoA + phenylacetate <=> AMP + phenylacetyl-CoA + diphosphate | cytoplasm | 6.2.1.30 | cluster_1461 or cluster_1874 or cluster_2083 or cluster_6662 or cluster_6679 | -
Isopenicillin-N N-acyltransferase | isopenicillin N + phenylacetyl-CoA => L-2-aminoadipate + CoA + penicillins | cytoplasm | 2.3.1.164 | cluster_11110 | -
Beta-lactamase | penicillins => penicillanic acid | cytoplasm | 3.5.2.6 | cluster_10712 or cluster_5564 or cluster_635 | -
N-(5-Amino-5-carboxypentanoyl)-L-cysteinyl-D-valine synthase | L-2-aminoadipate + 3 ATP + L-cysteine + L-valine + H2O => 3 AMP + N-[L-5-amino-5-carboxypentanoyl]-L-cysteinyl-D-valine + 3 diphosphate | cytoplasm | 6.3.2.26 | cluster_39 | -
Isopenicillin-N synthase | N-[L-5-amino-5-carboxypentanoyl]-L-cysteinyl-D-valine + oxygen => 2 H2O + isopenicillin N | cytoplasm | 1.21.3.1 | cluster_12671 | -
Isopenicillin N-CoA epimerase | isopenicillin N => penicillin N | cytoplasm | 5.1.1.17 | cluster_6946 | -